Organism: Setaria italica
Source: PlantRegMap
Method: promoter scan with the factor's binding motif, no further support

Genes with the motif in their promoter (505):
Seita.1G006900, Seita.1G007000, Seita.1G031600, Seita.1G032400, Seita.1G034700, Seita.1G040200, Seita.1G041000, Seita.1G043800, Seita.1G053100, Seita.1G057900, Seita.1G069600, Seita.1G071400, Seita.1G073300, Seita.1G073800, Seita.1G076200, Seita.1G087900, Seita.1G088300, Seita.1G089700, Seita.1G091300, Seita.1G091400, Seita.1G121800, Seita.1G122700, Seita.1G129400, Seita.1G131600, Seita.1G132200,
Seita.1G136900, Seita.1G137000, Seita.1G148600, Seita.1G148900, Seita.1G155600, Seita.1G157500, Seita.1G158500, Seita.1G163500, Seita.1G163600, Seita.1G171200, Seita.1G176000, Seita.1G178100, Seita.1G190900, Seita.1G192800, Seita.1G196800, Seita.1G197900, Seita.1G210400, Seita.1G214900, Seita.1G220200, Seita.1G230600, Seita.1G232400, Seita.1G257000, Seita.1G280900, Seita.1G293000, Seita.1G297200,
Seita.1G306600, Seita.1G308300, Seita.1G314600, Seita.1G343400, Seita.1G346400, Seita.1G370100, Seita.1G373400, Seita.2G006300, Seita.2G016300, Seita.2G026600, Seita.2G029600, Seita.2G064700, Seita.2G074000, Seita.2G080200, Seita.2G082400, Seita.2G086800, Seita.2G097000, Seita.2G097100, Seita.2G099700, Seita.2G105400, Seita.2G109700, Seita.2G111800, Seita.2G129500, Seita.2G131700, Seita.2G143300,
Seita.2G143600, Seita.2G146400, Seita.2G149600, Seita.2G150100, Seita.2G151800, Seita.2G153400, Seita.2G155500, Seita.2G156100, Seita.2G158500, Seita.2G159100, Seita.2G164000, Seita.2G164100, Seita.2G180000, Seita.2G209100, Seita.2G213000, Seita.2G215600, Seita.2G236000, Seita.2G246100, Seita.2G251200, Seita.2G258800, Seita.2G273600, Seita.2G277400, Seita.2G306400, Seita.2G313500, Seita.2G321000,
Seita.2G325600, Seita.2G329600, Seita.2G340600, Seita.2G363100, Seita.2G380600, Seita.2G384100, Seita.2G393100, Seita.2G405300, Seita.2G408300, Seita.2G412000, Seita.2G414100, Seita.2G415200, Seita.2G418800, Seita.2G421900, Seita.2G424900, Seita.2G444100, Seita.3G014300, Seita.3G021700, Seita.3G022800, Seita.3G043700, Seita.3G061700, Seita.3G072100, Seita.3G076500, Seita.3G084700, Seita.3G096400,
Seita.3G104500, Seita.3G105300, Seita.3G111400, Seita.3G111700, Seita.3G116000, Seita.3G128100, Seita.3G129700, Seita.3G131300, Seita.3G133100, Seita.3G146000, Seita.3G159400, Seita.3G161000, Seita.3G164700, Seita.3G180400, Seita.3G190500, Seita.3G208500, Seita.3G220200, Seita.3G235400, Seita.3G235600, Seita.3G238700, Seita.3G244600, Seita.3G246600, Seita.3G249600, Seita.3G252400, Seita.3G254000,
Seita.3G258400, Seita.3G264000, Seita.3G265100, Seita.3G268800, Seita.3G270800, Seita.3G283600, Seita.3G298000, Seita.3G301400, Seita.3G306500, Seita.3G313000, Seita.3G340200, Seita.3G349100, Seita.3G352100, Seita.3G353600, Seita.3G356700, Seita.3G363400, Seita.3G366200, Seita.3G370300, Seita.3G377800, Seita.3G378700, Seita.3G382300, Seita.3G382500, Seita.3G383700, Seita.3G396300, Seita.4G007300,
Seita.4G007900, Seita.4G012700, Seita.4G021500, Seita.4G031300, Seita.4G032300, Seita.4G056600, Seita.4G077100, Seita.4G086900, Seita.4G093600, Seita.4G100700, Seita.4G103900, Seita.4G108900, Seita.4G113900, Seita.4G119500, Seita.4G120300, Seita.4G121900, Seita.4G126300, Seita.4G135000, Seita.4G144400, Seita.4G144600, Seita.4G146800, Seita.4G153400, Seita.4G169500, Seita.4G171700, Seita.4G210500,
Seita.4G229800, Seita.4G235800, Seita.4G254000, Seita.4G257000, Seita.4G257600, Seita.4G284500, Seita.5G003100, Seita.5G003600, Seita.5G009500, Seita.5G015600, Seita.5G017400, Seita.5G021100, Seita.5G023000, Seita.5G028100, Seita.5G028500, Seita.5G028600, Seita.5G032700, Seita.5G084300, Seita.5G085300, Seita.5G097500, Seita.5G098000, Seita.5G110200, Seita.5G113900, Seita.5G114500, Seita.5G115400,
Seita.5G122300, Seita.5G135700, Seita.5G167800, Seita.5G170400, Seita.5G175100, Seita.5G185500, Seita.5G196600, Seita.5G197500, Seita.5G207900, Seita.5G210900, Seita.5G245300, Seita.5G246100, Seita.5G278600, Seita.5G298100, Seita.5G301700, Seita.5G303100, Seita.5G313800, Seita.5G323800, Seita.5G333900, Seita.5G338900, Seita.5G362700, Seita.5G363700, Seita.5G373600, Seita.5G400200, Seita.5G402400,
Seita.5G417400, Seita.5G417500, Seita.5G417600, Seita.5G427400, Seita.5G432900, Seita.5G435700, Seita.5G442700, Seita.5G446800, Seita.5G455700, Seita.5G464900, Seita.5G467000, Seita.5G470300, Seita.6G005700, Seita.6G006100, Seita.6G017900, Seita.6G018500, Seita.6G021400, Seita.6G036100, Seita.6G051700, Seita.6G054000, Seita.6G056100, Seita.6G056200, Seita.6G058800, Seita.6G077600, Seita.6G079700,
Seita.6G084800, Seita.6G086300, Seita.6G094100, Seita.6G100600, Seita.6G101400, Seita.6G103700, Seita.6G115000, Seita.6G116800, Seita.6G118400, Seita.6G118900, Seita.6G125300, Seita.6G126400, Seita.6G126900, Seita.6G130900, Seita.6G133100, Seita.6G140900, Seita.6G148600, Seita.6G157200, Seita.6G166300, Seita.6G168100, Seita.6G212600, Seita.6G221900, Seita.6G233800, Seita.6G234600, Seita.6G243500,
Seita.6G244100, Seita.6G252100, Seita.7G006800, Seita.7G029600, Seita.7G030400, Seita.7G030500, Seita.7G033500, Seita.7G035200, Seita.7G038400, Seita.7G038500, Seita.7G043800, Seita.7G046100, Seita.7G050900, Seita.7G075500, Seita.7G078400, Seita.7G083800, Seita.7G086100, Seita.7G091200, Seita.7G091500, Seita.7G097800, Seita.7G106300, Seita.7G107800, Seita.7G116900, Seita.7G128400, Seita.7G130900,
Seita.7G168100, Seita.7G170300, Seita.7G171700, Seita.7G179300, Seita.7G195700, Seita.7G199000, Seita.7G209200, Seita.7G210500, Seita.7G212000, Seita.7G230300, Seita.7G233400, Seita.7G237600, Seita.7G252600, Seita.7G263300, Seita.7G263700, Seita.7G264200, Seita.7G265400, Seita.7G265800, Seita.7G269300, Seita.7G271100, Seita.7G272000, Seita.7G274100, Seita.7G274200, Seita.7G276600, Seita.7G278600,
Seita.7G285200, Seita.7G289200, Seita.7G298600, Seita.7G300700, Seita.7G301300, Seita.7G305200, Seita.7G306000, Seita.7G313700, Seita.7G316100, Seita.8G003100, Seita.8G013100, Seita.8G021800, Seita.8G025200, Seita.8G027300, Seita.8G031600, Seita.8G038300, Seita.8G050000, Seita.8G051500, Seita.8G056600, Seita.8G060200, Seita.8G066300, Seita.8G068900, Seita.8G069300, Seita.8G070700, Seita.8G081500,
Seita.8G086300, Seita.8G087700, Seita.8G094400, Seita.8G097400, Seita.8G105300, Seita.8G109900, Seita.8G110200, Seita.8G116600, Seita.8G118100, Seita.8G119000, Seita.8G119100, Seita.8G120300, Seita.8G132300, Seita.8G133800, Seita.8G134200, Seita.8G139000, Seita.8G143700, Seita.8G143800, Seita.8G146200, Seita.8G146600, Seita.8G148300, Seita.8G151400, Seita.8G159300, Seita.8G164600, Seita.8G179300,
Seita.8G189800, Seita.8G195900, Seita.8G210000, Seita.8G215200, Seita.8G222100, Seita.8G223100, Seita.8G231900, Seita.8G232500, Seita.8G237000, Seita.8G242600, Seita.8G244000, Seita.8G246700, Seita.8G251200, Seita.9G002300, Seita.9G003800, Seita.9G014700, Seita.9G016700, Seita.9G029500, Seita.9G030400, Seita.9G063200, Seita.9G074000, Seita.9G078700, Seita.9G079100, Seita.9G092000, Seita.9G100300,
Seita.9G103200, Seita.9G135700, Seita.9G138900, Seita.9G140900, Seita.9G142500, Seita.9G144000, Seita.9G154100, Seita.9G163800, Seita.9G174300, Seita.9G175500, Seita.9G182300, Seita.9G193000, Seita.9G196100, Seita.9G196200, Seita.9G205100, Seita.9G206200, Seita.9G207000, Seita.9G233100, Seita.9G235100, Seita.9G235500, Seita.9G235600, Seita.9G238900, Seita.9G254400, Seita.9G258100, Seita.9G262800,
Seita.9G263300, Seita.9G263400, Seita.9G269100, Seita.9G271300, Seita.9G273700, Seita.9G279100, Seita.9G296400, Seita.9G298500, Seita.9G302600, Seita.9G303800, Seita.9G304400, Seita.9G305700, Seita.9G307900, Seita.9G313300, Seita.9G318000, Seita.9G325800, Seita.9G327700, Seita.9G329000, Seita.9G329100, Seita.9G335600, Seita.9G344000, Seita.9G356500, Seita.9G364400, Seita.9G377900, Seita.9G389800,
Seita.9G391000, Seita.9G391100, Seita.9G391200, Seita.9G408500, Seita.9G409300, Seita.9G416800, Seita.9G429200, Seita.9G445100, Seita.9G462700, Seita.9G465000, Seita.9G468000, Seita.9G487100, Seita.9G492400, Seita.9G500200, Seita.9G506600, Seita.9G508300, Seita.9G514900, Seita.9G519800, Seita.9G521300, Seita.9G528900, Seita.9G553300, Seita.9G555000, Seita.9G557200, Seita.9G563500, Seita.9G565900,
Seita.9G578600, Seita.9G581100, Seita.J002900, Seita.J003300, Seita.J004500

Regulon: Seita.5G079000 targets
